Hydrogen sulfide biosynthesis in Lomentospora prolificans

Class: Sulfur metabolism. Proteins placed by automatic annotation (unreviewed entries).

Sub-pathway: sulfite from sulfate
Step 1 of 3: sulfate adenylyltransferase (EC 2.7.7.4); adenylyl-sulfate kinase (EC 2.7.1.25). Genes: MET3 (jhhlp_003969, A0A2N3NA86)
  sulfate + ATP + H(+) = adenosine 5'-phosphosulfate + diphosphate [RHEA:18133]
  adenosine 5'-phosphosulfate + ATP = 3'-phosphoadenylyl sulfate + ADP + H(+) [RHEA:24152]
Step 2 of 3: adenylyl-sulfate kinase (EC 2.7.1.25). Genes: jhhlp_001142 (A0A2N3NHD8)
  adenosine 5'-phosphosulfate + ATP = 3'-phosphoadenylyl sulfate + ADP + H(+) [RHEA:24152]
